One subsystem of EMBL GEMs Streptomyces lydicus 103, a genome-scale metabolic model of Streptomyces lydicus 103: 11 reactions and 9 genes.
The model file names no subsystems; reactions are grouped by the subsystem or pathway that their identifiers have in BiGG, VMH, KEGG or MetaCyc, so a group may be only a fragment of its pathway.

reaction | equation | compartment | EC | gene rule | PMID
N-Acetylneuraminate pyruvate-lyase | N-Acetyl-D-mannosamine + H2O + Phosphoenolpyruvate => N-Acetylneuraminate + Phosphate | cytosol | 2.5.1.56 | WP_069572318.1 | -
Murein D,D-carboxypeptidase (murein5p3p) (periplasm) | H2O + Two linked disacharide pentapeptide and tripeptide murein units (uncrosslinked, middle of chain) => D-Alanine + Two linked disacharide tetrapeptide and tripeptide murein units (uncrosslinked, middle of chain) | periplasm | 3.4.16.4 | WP_069567165.1 or WP_069567803.1 or WP_069569344.1 or WP_069572688.1 or WP_099055566.1 | -
Murein polymerizing transglycosylase | 2 Undecaprenyl-diphospho-N-acetylmuramoyl-(N-acetylglucosamine)-L-ala-D-glu-meso-2,6-diaminopimeloyl-D-ala-D-ala [cytosol] => 2 H+ [cytosol] + 2 Undecaprenyl diphosphate [cytosol] + Two linked disacharide pentapeptide murein units (uncrosslinked, middle of chain) [periplasm] | several | - | WP_069572776.1 or WP_069573546.1 | -
Murein crosslinking transpeptidase 1A:(A2pm->D-ala) (periplasm) | Two linked disacharide pentapeptide murein units (uncrosslinked, middle of chain) => D-Alanine + Two disacharide linked murein units, pentapeptide crosslinked tetrapeptide (A2pm->D-ala) (middle of chain) | periplasm | - | WP_069573460.1 | -
Murein D,D-carboxypeptidase (murein5px4p) (periplasm) | H2O + Two disacharide linked murein units, pentapeptide crosslinked tetrapeptide (A2pm->D-ala) (middle of chain) => D-Alanine + Two disacharide linked murein units, tetrapeptide corsslinked tetrapeptide (A2pm->D-ala) (middle of chain) | periplasm | 3.4.16.4 | WP_069567165.1 or WP_069567803.1 or WP_069569344.1 or WP_069572688.1 or WP_099055566.1 | -
Murein crosslinking transpeptidase 1B:(A2pm->A2pm) (periplasm) | Two linked disacharide pentapeptide murein units (uncrosslinked, middle of chain) => D-Alanyl-D-alanine + Two disacharide linked murein units, pentapeptide corsslinked tripeptide (A2pm->A2pm) (middle of chain) | periplasm | - | WP_069573460.1 | -
Murein D,D-carboxypeptidase (murein5p5p) (periplasm) | H2O + Two linked disacharide pentapeptide murein units (uncrosslinked, middle of chain) => D-Alanine + Two linked disacharide pentapeptide and tetrapeptide murein units (uncrosslinked, middle of chain) | periplasm | 3.4.16.4 | WP_069567165.1 or WP_069567803.1 or WP_069569344.1 or WP_069572688.1 or WP_099055566.1 | -
Murein D,D-carboxypeptidase (murein5p4p) (periplasm) | H2O + Two linked disacharide pentapeptide and tetrapeptide murein units (uncrosslinked, middle of chain) => D-Alanine + Two linked disacharide tetrapeptide murein units (uncrosslinked, middle of chain) | periplasm | 3.4.16.4 | WP_069567165.1 or WP_069567803.1 or WP_069569344.1 or WP_069572688.1 or WP_099055566.1 | -
Murein polymerizing transglycosylase 2 (three linked units) | Undecaprenyl-diphospho-N-acetylmuramoyl-(N-acetylglucosamine)-L-ala-D-glu-meso-2,6-diaminopimeloyl-D-ala-D-ala [cytosol] + Two linked disacharide pentapeptide murein units (uncrosslinked, middle of chain) [periplasm] => H+ [cytosol] + Undecaprenyl diphosphate [cytosol] + Three linked disacharide pentapeptide murein units (uncrosslinked, middle of chain) [periplasm] | several | - | - | -
Murein crosslinking transpeptidase 1A:(A2pm->D-ala) (periplasm) | Three linked disacharide pentapeptide murein units (uncrosslinked, middle of chain) => 2 D-Alanine + Three disacharide linked murein units (pentapeptide crosslinked tetrapeptide (A2pm->D-ala) tetrapeptide corsslinked tetrapeptide (A2pm->D-ala)) (middle of chain) | periplasm | - | WP_069573460.1 | -
Murein D,D-carboxypeptidase (murein5px4px4p) (periplasm) | H2O + Three disacharide linked murein units (pentapeptide crosslinked tetrapeptide (A2pm->D-ala) tetrapeptide corsslinked tetrapeptide (A2pm->D-ala)) (middle of chain) => D-Alanine + Three disacharide linked murein units (tetrapeptide crosslinked tetrapeptide (A2pm->D-ala) & tetrapeptide corsslinked tetrapeptide (A2pm->D-ala)) (middle of chain) | periplasm | 3.4.16.4 | WP_069567165.1 or WP_069567803.1 or WP_069569344.1 or WP_069572688.1 or WP_099055566.1 | -

Genes: WP_069572318.1, WP_069573460.1, WP_069567165.1, WP_069567803.1, WP_069569344.1, WP_069572688.1, WP_099055566.1, WP_069572776.1, WP_069573546.1

Subsystem: Murein Biosynthesis